Phytohormone action > signalling peptides > NCRP (non-cysteine-rich-peptide) category > DVL/ROT-peptide activity > DVL/RTFL-precursor polypeptide
Fragaria vesca, MapMan bin assignment (PLAZA 5.0)

Identifier: 11.10.1.6.1
Parent bin: Phytohormone action > signalling peptides > NCRP (non-cysteine-rich-peptide) category > DVL/ROT-peptide activity

Genes assigned to this bin (3):
- FvH4_2g23871
- FvH4_3g04210
- FvH4_6g45391
